# Starch and sucrose metabolism - Shinella zoogloeoides
KEGG pathway szo00500
Organism: Shinella zoogloeoides (Prokaryotes > Bacteria > Alphaproteobacteria > Shinella)
Projected from a reference pathway through KEGG orthologs, so not all of it need apply to this organism.
Class: Metabolism > Carbohydrate metabolism

## Glycogen biosynthesis, glucose-1P => glycogen/starch (module M00854, complete in this genome)
1) D-Glucose 1-phosphate => UDP-glucose. UTP + D-Glucose 1-phosphate <=> Diphosphate + UDP-glucose (R00289, EC 2.7.7.9). Catalysed by UTP--glucose-1-phosphate uridylyltransferase: galU (K8M09_13760).
2) UDP-glucose => Amylose. Reaction R00292. No gene is listed for this step.
3) From the substrate of step 1: D-Glucose 1-phosphate => ADP-glucose. ATP + D-Glucose 1-phosphate <=> Diphosphate + ADP-glucose (R00948, EC 2.7.7.27). Catalysed by glucose-1-phosphate adenylyltransferase: glgC (K8M09_13910).
4) ADP-glucose => Amylose. ADP-glucose + Amylose <=> ADP + Amylose (R02421, EC 2.4.1.21). Catalysed by starch synthase: glgA (K8M09_13915).
5) Amylose <=> Starch (R02110, EC 2.4.1.18). Catalysed by 1,4-alpha-glucan branching enzyme: glgB (K8M09_13905).

## Glycogen degradation, glycogen => glucose-6P (module M00855, partly present)
1) Starch => D-Glucose 1-phosphate. Starch + Orthophosphate <=> Amylose + D-Glucose 1-phosphate (R02111, EC 2.4.1.1). Catalysed by glycogen phosphorylase: K8M09_13900; glycogen debranching enzyme: glgX (K8M09_13925).
2) D-Glucose 1-phosphate <=> D-Glucose 6-phosphate (R08639, EC 5.4.2.2). Catalysed by phosphoglucomutase: K8M09_13920.

## Further reactions
D-Glucose => D-Glucose 6-phosphate. ATP + D-Glucose <=> ADP + D-Glucose 6-phosphate (R00299, EC 2.7.1.2). Catalysed by glucokinase: K8M09_18440.
D-Glucose 6-phosphate <=> D-Fructose 6-phosphate (R00771, EC 5.3.1.9). Catalysed by glucose-6-phosphate isomerase: pgi (K8M09_00655).
Cellobiose => D-Glucose. Cellobiose + H2O <=> 2 D-Glucose (R00306, EC 3.2.1.21). Catalysed by beta-glucosidase: K8M09_14090.
Cellulose => Cellodextrin. Cellulose + H2O <=> Cellulose + Cellodextrin (R11307, EC 3.2.1.4). Catalysed by endoglucanase: K8M09_18290.
Cellodextrin => Cellobiose + D-Glucose. Cellodextrin + (n-2) H2O <=> (n-2) D-Glucose + Cellobiose (R02887, EC 3.2.1.21). Catalysed by beta-glucosidase: K8M09_14090.
Cellodextrin <=> Cellobiose (R11308, EC 3.2.1.4). Catalysed by endoglucanase: K8M09_18290.
Maltose => D-Glucose. Maltose + H2O <=> 2 D-Glucose (R00028, EC 3.2.1.20). Catalysed by alpha-glucosidase: K8M09_02105, K8M09_11880.
Sucrose => D-Glucose + D-Fructose. Sucrose + H2O <=> D-Fructose + D-Glucose (R00801, EC 3.2.1.20). Catalysed by alpha-glucosidase: K8M09_02105, K8M09_11880.
D-Fructose => D-Fructose 6-phosphate. ATP + D-Fructose <=> ADP + D-Fructose 6-phosphate (R00760, EC 2.7.1.4). Catalysed by fructokinase: K8M09_00650.
UDP-glucose => Cellulose. UDP-glucose + Cellulose <=> UDP + Cellulose (R02889, EC 2.4.1.12). Catalysed by cellulose synthase (UDP-forming): bcsA (K8M09_02925).
beta-D-Glucoside => D-Glucose. beta-D-Glucoside + H2O <=> D-Glucose + ROH (R03527, EC 3.2.1.21). Catalysed by beta-glucosidase: K8M09_14090.

## Modules complete in this genome
Glycogen biosynthesis, glucose-1P => glycogen/starch (M00854)
